Biosynthesis of various plant secondary metabolites - Legionella jordanis
KEGG pathway ljr00999
Organism: Legionella jordanis (Prokaryotes > Bacteria > other Gammaproteobacteria > Legionella)
Genes are placed on KEGG's reference pathway by orthology. The organism may not use every step.
Class: Metabolism > Biosynthesis of other secondary metabolites

## Reactions
- L-Methionine => S-Adenosyl-L-methionine. Orthophosphate + Diphosphate + S-Adenosyl-L-methionine <=> ATP + L-Methionine + H2O (R00177, EC 2.5.1.6). Catalysed by S-adenosylmethionine synthetase: metK (NCTC11533_00611).
- 3-Dehydroshikimate => 3,5-Dehydroshikimate. 3-Dehydroshikimate + NADP+ <=> 3,5-Dehydroshikimate + NADPH + H+ (R12885, EC 1.1.1.25). Catalysed by shikimate dehydrogenase: aroE (NCTC11533_02682).
